FGFR3 ligand binding and activation

Organism: Bos taurus
Source: Reactome R-BTA-190239; GO: fibroblast growth factor receptor signaling pathway (GO:0008543)

Inferred computationally, by protein orthology, from the curated human pathway; names of forms and residue numbers follow that pathway's proteins.

PMID: 16597617, 15748888, 9045692

Part of: Signaling by FGFR3
Contains the pathways:
- FGFR3b ligand binding and activation
- FGFR3c ligand binding and activation

Participating genes (sub-pathways included) (13): FGF1, FGF16, FGF17, FGF18, FGF2, FGF20, FGF23, FGF4, FGF5, FGF8, FGF9, FGFR3, GALNT3